Organism: Prasinoderma coloniale
Source: MapMan bin assignment (PLAZA 5.0)

Genes assigned to this bin (1):
- PRCOL_00004926

MapMan bin: Secondary metabolism > terpenoids > methylerythritol phosphate (MEP) pathway > 4-hydroxy-3-methylbut-2-enyl diphosphate reductase
Identifier: 9.1.2.8
Parent bin: Secondary metabolism > terpenoids > methylerythritol phosphate (MEP) pathway
